Organism: Actinomycetospora corticicola. Proteins placed by automatic annotation (unreviewed entries).

Sub-pathway: L-kynurenine from L-tryptophan
Step 1 of 2: tryptophan 2,3-dioxygenase (EC 1.13.11.11). Genes: kynA (BJ983_001775, A0A7Y9DUC2)
  L-tryptophan + O2 = N-formyl-L-kynurenine [RHEA:24536]

Pathway: L-tryptophan degradation via kynurenine pathway (amino-acid degradation) in Actinomycetospora corticicola.
